S-adenosyl-L-methionine biosynthesis in Syntrophotalea acetylenica

Class: Amino-acid biosynthesis. Proteins placed by automatic annotation (unreviewed entries).

Sub-pathway: S-adenosyl-L-methionine from L-methionine
Step 1 of 1: methionine adenosyltransferase (EC 2.5.1.6). Genes: metK (A7E75_14350, A0A1L3GJE1)
  L-methionine + ATP + H2O = S-adenosyl-L-methionine + phosphate + diphosphate [RHEA:21080]
